Vang05g01190 targets
Vigna angularis, PlantRegMap

Method: promoter motif matches that lie in conserved elements or pass the FunTFBS conservation filter

Targets with a functional binding site (FunTFBS) (5):
Vang0004ss00740 Vang0053ss00010 Vang0184s00090 Vang03g12610 Vang0471s00080

Targets with a motif in a conserved element (27):
Vang06g01430, Vang1177s00010, Vang0071ss00450, Vang07g07680, Vang09g06850, Vang02g03970, Vang0372s00060, Vang1096s00030, Vang0263s00050, Vang07g08430, Vang11g08210, Vang11g02800, Vang04g10880, Vang0041ss00790, Vang0005s01410, Vang11g10790, Vang0058ss00890, Vang04g04600, Vang0033ss01200, Vang03g05550, Vang0057ss01680, Vang08g06030, Vang10g00780, Vang0039ss00880, Vang0322s00110,
Vang0419s00160, Vang0027ss00240
